L-valine biosynthesis in Colletotrichum gloeosporioides

Class: Amino-acid biosynthesis. Proteins placed by automatic annotation (unreviewed entries).

Sub-pathway: L-valine from pyruvate
Step 1 of 4: acetolactate synthase (EC 2.2.1.6). Genes: GCG54_00010319 (A0A8H4CBT9)
  2 pyruvate + H(+) = (2S)-2-acetolactate + CO2 [RHEA:25249]
Step 3 of 4: dihydroxy-acid dehydratase (EC 4.2.1.9). Genes: GCG54_00007948 (A0A8H4C5M3), GCG54_00015129 (A0A8H4CDQ4)
  (2R)-2,3-dihydroxy-3-methylbutanoate = 3-methyl-2-oxobutanoate + H2O [RHEA:24809]
  (2R,3R)-2,3-dihydroxy-3-methylpentanoate = (S)-3-methyl-2-oxopentanoate + H2O [RHEA:27694]
Step 3 of 4: dihydroxy-acid dehydratase (EC 4.2.1.9). Genes: GCG54_00013055 (A0A8H4FNF7)
  (2R,3R)-2,3-dihydroxy-3-methylpentanoate = (S)-3-methyl-2-oxopentanoate + H2O [RHEA:27694]
  (2R)-2,3-dihydroxy-3-methylbutanoate = 3-methyl-2-oxobutanoate + H2O [RHEA:24809]

Not placed at a step:
Other members. Genes: GCG54_00002216 (A0A8H4C9A1), GCG54_00011626 (A0A8H4CSP7)
